# RNA processing > pre-mRNA splicing > spliceosome assembly and disassembly > Intron-Lariat Spliceosome (ILS) complex > component STIPL

Organism: Beta vulgaris
Source: MapMan bin assignment (PLAZA 5.0)

Genes assigned to this bin (1):
- EL10Ac2g02592

Identifier: 16.2.7.3.2
Parent bin: RNA processing > pre-mRNA splicing > spliceosome assembly and disassembly > Intron-Lariat Spliceosome (ILS) complex
